Gut microbiome atlas model msp_0799: Pantothenate and CoA biosynthesis
Organism: unclassified Bacteroides (metagenomic species pangenome msp_0799)
13 reactions.
The model file names no subsystems; reactions are grouped by the subsystem or pathway that their identifiers have in BiGG, VMH, KEGG or MetaCyc, so a group may be only a fragment of its pathway.

- 2 Pyruvate + H+ => CO2 + ALCTT in the cytosol. 2-Acetolactate pyruvate-lyase (carboxylating) (EC 2.2.1.6, 4.1.3.18), no gene assigned.
- NADPH + H+ + ALCTT => NADP + 2,3-Dihydroxy-isovalerate in the cytosol. 2,3-Dihydroxy-3-methylbutanoate:NADP+ oxidoreductase (isomerizing) (EC 1.1.1.86), no gene assigned.
- 2,3-Dihydroxy-isovalerate => H2O + 3-Methyl-2-oxobutanoate in the cytosol. 2,3-Dihydroxy-3-methylbutanoate hydro-lyase (EC 4.2.1.9), no gene assigned.
- H2O + 3-Methyl-2-oxobutanoate + 5-10-Methylenetetrahydrofolate <=> Tetrahydrofolate + 2-Dehydropantoate in the cytosol. 5,10-Methylenetetrahydrofolate:3-methyl-2-oxobutanoate (EC 2.1.2.11), no gene assigned.
- NADPH + H+ + 2-Dehydropantoate => NADP + Pantoate in the cytosol. (R)-Pantoate:NADP+ 2-oxidoreductase (EC 1.1.1.169), no gene assigned.
- ATP + Pantetheine => ADP + Phosphopantetheine in the cytosol. ATP:pantothenate 4'-phosphotransferase (EC 2.7.1.33, 2.7.1.34), no gene assigned.
- ATP + Phosphopantetheine <=> PPi + Dephospho-CoA in the cytosol. ATP:pantetheine-4'-phosphate adenylyltransferase (EC 2.7.7.3), no gene assigned.
- ATP + Dephospho-CoA => ADP + CoA in the cytosol. ATP:dephospho-CoA 3'-phosphotransferase (EC 2.7.1.24), no gene assigned.
- ATP + N-Pantothenoylcysteine <=> ADP + (R)-4'-Phosphopantothenoyl-L-cysteine in the cytosol. ATP:pantothenate 4'-phosphotransferase (EC 2.7.1.33), no gene assigned.
- H+ + (R)-4'-Phosphopantothenoyl-L-cysteine => CO2 + Phosphopantetheine in the cytosol. N-[(R)-4'-Phosphopantothenoyl]-L-cysteine carboxy-lyase (EC 4.1.1.36), no gene assigned.
- CoA + apo-ACP => Adenosine 3-5-bisphosphate + ACP in the cytosol. CoA:apo-[acyl-carrier-protein] pantetheinephosphotransferase (EC 2.7.8.7), no gene assigned.
- ATP + PAN => ADP + 4-phosphopantothenate in the cytosol. ATP:pantothenate 4'-phosphotransferase (EC 2.7.1.33), no gene assigned.
- CTP + L-Cysteine + 4-phosphopantothenate => PPi + CMP + (R)-4'-Phosphopantothenoyl-L-cysteine in the cytosol. phosphopantothenate-cysteine ligase (EC 6.3.2.5), no gene assigned.